Pathway: Cobalamin transport and metabolism - Streptomyces explomaris
KEGG pathway sexp04980
Organism: Streptomyces explomaris (Prokaryotes > Bacteria > Actinomycetota > Streptomyces)
Projected from a reference pathway through KEGG orthologs, so not all of it need apply to this organism.
Only part of this genome's gene assignments is listed here.
Class: Organismal Systems > Digestive system

## Interactions and regulation (reference wiring, genes placed by orthology)
* Cobamide coenzyme binds meaB.

## Genes
* metH (SLV14_006302): 5-methyltetrahydrofolate--homocysteine methyltransferase [K00548; EC 2.1.1.13]
* meaB (SLV14_001320): GTPase [K07588; EC 3.6.5.-]
* meaB (SLV14_002445): GTPase [K07588; EC 3.6.5.-]
